DNA damage response > nucleotide excision repair (NER) > multi-functional TFIIh complex > core module
Triticum aestivum, MapMan bin assignment (PLAZA 5.0)

Identifier: 14.6.3.2
Parent bin: DNA damage response > nucleotide excision repair (NER) > multi-functional TFIIh complex
Child terms with annotated genes: DNA damage response > nucleotide excision repair (NER) > multi-functional TFIIh complex > core module > subunit XPD (3); DNA damage response > nucleotide excision repair (NER) > multi-functional TFIIh complex > core module > subunit SSL1 (3); DNA damage response > nucleotide excision repair (NER) > multi-functional TFIIh complex > core module > subunit SSL2/XPB (3); DNA damage response > nucleotide excision repair (NER) > multi-functional TFIIh complex > core module > subunit TFB1 (6); DNA damage response > nucleotide excision repair (NER) > multi-functional TFIIh complex > core module > subunit TFB2 (3); DNA damage response > nucleotide excision repair (NER) > multi-functional TFIIh complex > core module > subunit TFB4 (3); DNA damage response > nucleotide excision repair (NER) > multi-functional TFIIh complex > core module > subunit TFB5 (4)

DNA damage response > nucleotide excision repair (NER) > multi-functional TFIIh complex > core module > subunit XPD (3):
- LOC123111455 (general transcription and DNA repair factor IIH helicase subunit XPD)
- LOC123180416 (general transcription and DNA repair factor IIH helicase subunit XPD)
- LOC123191077 (general transcription and DNA repair factor IIH helicase subunit XPD)

DNA damage response > nucleotide excision repair (NER) > multi-functional TFIIh complex > core module > subunit SSL1 (3):
LOC123053873, LOC123189742, LOC123046000

DNA damage response > nucleotide excision repair (NER) > multi-functional TFIIh complex > core module > subunit SSL2/XPB (3):
- LOC123061824 (general transcription and DNA repair factor IIH helicase subunit XPB1)
- LOC123070515 (general transcription and DNA repair factor IIH helicase subunit XPB1)
- LOC123078927 (general transcription and DNA repair factor IIH helicase subunit XPB1)

DNA damage response > nucleotide excision repair (NER) > multi-functional TFIIh complex > core module > subunit TFB1 (6):
LOC123063007, LOC123071897, LOC123080216, LOC123147380, LOC123156735, LOC123164891

DNA damage response > nucleotide excision repair (NER) > multi-functional TFIIh complex > core module > subunit TFB2 (3):
- LOC123047439 (general transcription and DNA repair factor IIH subunit TFB2)
- LOC123055239 (general transcription and DNA repair factor IIH subunit TFB2)
- LOC123191074 (general transcription and DNA repair factor IIH subunit TFB2)

DNA damage response > nucleotide excision repair (NER) > multi-functional TFIIh complex > core module > subunit TFB4 (3):
- LOC123131975 (general transcription and DNA repair factor IIH subunit TFB4)
- LOC123136014 (general transcription and DNA repair factor IIH subunit TFB4)
- LOC123143498 (general transcription and DNA repair factor IIH subunit TFB4)

DNA damage response > nucleotide excision repair (NER) > multi-functional TFIIh complex > core module > subunit TFB5 (4):
LOC123071586, LOC123084789, LOC123104723, LOC123179906
